A KEGG organism pathway
Organism: Sutterella megalosphaeroides (Prokaryotes > Bacteria > Betaproteobacteria > Sutterella)
The steps and any description are KEGG's general ones. This genome's genes are matched to them by orthology.
Only part of this genome's gene assignments is listed here.

## Reactions
Succinate + Quinone => Fumarate + Hydroquinone. Quinone + Succinate <=> Hydroquinone + Fumarate (R02164, EC 1.3.5.1). Catalysed by succinate dehydrogenase flavoprotein subunit: frdA (SUTMEG_18980); succinate dehydrogenase iron-sulfur subunit: frdB (SUTMEG_18970); succinate dehydrogenase subunit C: frdC (SUTMEG_20710).
Ubiquinone + NADH + H+ => Ubiquinol + NAD+. Ubiquinone + NADH + H+ + 4 H+ <=> Ubiquinol + NAD+ + 4 H+ (R11945, EC 7.1.1.2). Catalysed by NADH-quinone oxidoreductase subunit G: SUTMEG_12670.

## Other genes on the map
SUTMEG_02480: cytochrome bd-I ubiquinol oxidase subunit I [K00425; EC 7.1.1.7]
SUTMEG_02470: cytochrome bd oxidase subunit II [K00426; EC 7.1.1.7]
ppk (SUTMEG_04490): polyphosphate kinase [K00937; EC 2.7.4.1]
atpB (SUTMEG_02150): F-type H+-transporting ATPase subunit a [K02108]
atpF (SUTMEG_02170): F-type H+-transporting ATPase subunit b [K02109]
atpE (SUTMEG_02160): F-type H+-transporting ATPase subunit c [K02110]
atpA1 (SUTMEG_02190): ATP synthase subunit alpha 1 [K02111; EC 7.1.2.2, 7.2.2.1]
atpD1 (SUTMEG_02210): ATP synthase subunit beta 1 [K02112; EC 7.1.2.2, 7.2.2.1]
atpH (SUTMEG_02180): F-type H+-transporting ATPase subunit delta [K02113]
atpC (SUTMEG_02220): F-type H+-transporting ATPase subunit epsilon [K02114]
atpG (SUTMEG_02200): F-type H+-transporting ATPase subunit gamma [K02115]
ppaC (SUTMEG_11460): manganese-dependent inorganic pyrophosphatase [K15986; EC 3.6.1.1]
SUTMEG_01390: polyphosphate kinase 2 [K22468; EC 2.7.4.34]
SUTMEG_10610: polyphosphate kinase 2 [K22468; EC 2.7.4.34]

The pathway described above: Oxidative phosphorylation - Sutterella megalosphaeroides
KEGG pathway sutt00190
Class: Metabolism > Energy metabolism

## Modules complete in this genome
F-type ATPase, prokaryotes and chloroplasts (M00157)
